A KEGG organism pathway
Organism: Thiorhodovibrio winogradskyi (Prokaryotes > Bacteria > other Gammaproteobacteria > Thiorhodovibrio)
Derived from the reference map by orthology, which does not show that the pathway is active here.

Reactions:
- 3-Hydroxyanthranilate => Cinnavalininate. 2 3-Hydroxyanthranilate + 4 Oxygen <=> Cinnavalininate + 2 Superoxide + 2 Hydrogen peroxide + 2 H+ (R02670, EC 1.11.1.21). Catalysed by catalase-peroxidase: katG (Thiowin_01079).
- 2-Oxoadipate => Glutaryl-CoA. 2-Oxoadipate + CoA + NAD+ <=> Glutaryl-CoA + CO2 + NADH + H+ (R01933, EC 1.2.1.-). Catalysed by dihydrolipoyl dehydrogenase: lpdA (Thiowin_02982), merA (Thiowin_03809); 2-oxoglutarate dehydrogenase E2 component (dihydrolipoamide succinyltransferase): sucB (Thiowin_02828).

The pathway described above: Tryptophan metabolism - Thiorhodovibrio winogradskyi
KEGG pathway twg00380
Class: Metabolism > Amino acid metabolism
